One subsystem of AGORA2 Bacteroides stercoris ERR2230124, a genome-scale metabolic model of Bacteroides stercoris ERR2230124, version 2.01: 4 reactions and 1 gene.

- 25 Water + Chicory inulin => 25 D-Fructose + Kestopentaose (4 fru, 1 glc inulin-type fructo-oligosaccharide) in the periplasm. Inulin degradation, extracellular, periplasmatic, no gene assigned.
- 390 Water + proton + pectins => 390 D-Galacturonate + 195 methanol in the periplasm. Pectin degradation, periplasmatic, no gene assigned.
- Water + Raffinose => D-Fructose + Melibiose in the cytosol. raffinose hydrolyzing enzyme (EC 3.2.1.26), encoded by ERR2230124.contigs.RAST.CDS.1544.
- Water + Sucrose => D-Fructose + D-glucose in the cytosol. sucrose hydrolyzing enzyme (EC 3.2.1.26), no gene assigned.

Subsystem: Plant polysaccharide degradation